Organism: Oecophyllibacter saccharovorans. Proteins placed by automatic annotation (unreviewed entries).

Sub-pathway: XMP from IMP
Step 1 of 1: IMP dehydrogenase (EC 1.1.1.205). Genes: guaB (E3202_00770, A0A506UQI6)
  IMP + NAD(+) + H2O = XMP + NADH + H(+) [RHEA:11708]

Pathway: XMP biosynthesis via de novo pathway (purine metabolism) in Oecophyllibacter saccharovorans.
